Glycerophospholipid metabolism in Bacteroides gallinarum DSM 18171 JCM 13658
Subsystem of AGORA2 Bacteroides gallinarum DSM 18171 JCM 13658, a genome-scale metabolic model of Bacteroides gallinarum DSM 18171 JCM 13658, version 2.01. It holds 113 reactions and 15 genes.

1. 1-tetradecanoyl-sn-glycerol 3-phosphate O-acyltransferase (n-C12:0) (AGPAT120), EC 2.3.1.51
   1-acyl-sn-glycerol 3-phosphate(2-) + Dodecanoyl-ACP (n-C12:0ACP) -> acyl carrier protein + 1,2-didodecanoyl-sn-glycerol 3-phosphate  (cytosol)
   Genes: JCM13658_RS09750

2. 2-methylbutanoyl-CoA[acyl-carrier-protein] transferase (2MBCOATA), EC 2.3.1.180
   2-methylbutanoyl-CoA(4-) + acyl carrier protein <-> 2-methylbutanoyl-ACP,2-methylbutyryl-ACP + Coenzyme A  (cytosol)
   Genes: JCM13658_RS06335

3. 14-methyl-hexa-decanoyl-ACP[acyl-carrier-protein] transferase (AIHPDCOATA), EC 2.3.1.180
   14-methyl-hexa-decanoyl-ACP + Coenzyme A <-> acyl carrier protein + fa12coa,Anteiso-C17:0 CoA Anteisoheptadecanoyl-CoA  (cytosol)
   Genes: JCM13658_RS06335

4. 12-methyl-tetra-decanoyl-ACP[acyl-carrier-protein] transferase (AIPDCOATA), EC 2.3.1.180
   12-methyl-tetra-decanoyl-ACP + Coenzyme A <-> acyl carrier protein + fa4coa,Anteiso-C15:0 CoA Anteisopentadecanoyl-CoA  (cytosol)
   Genes: JCM13658_RS06335

5. 2-methylpropionyl-CoA[acyl-carrier-protein] transferase (IBCOATA), EC 2.3.1.180
   acyl carrier protein + isobutyryl-CoA(4-) <-> 2-methylpropionyl-ACP,isobutyryl-ACP + Coenzyme A  (cytosol)
   Genes: JCM13658_RS06335

6. 14-methyl-pentadecanoyl-ACP[acyl-carrier-protein] transferase (IHDCOATA), EC 2.3.1.180
   14-methyl-pentadecanoyl-ACP + Coenzyme A <-> acyl carrier protein + fa6coa,Iso-C16:0 CoA Isohexadecanoyl-CoA  (cytosol)
   Genes: JCM13658_RS06335

7. 15-methyl-hexa-decanoyl-ACP[acyl-carrier-protein] transferase (IHPDCOATA), EC 2.3.1.180
   15-methyl-hexa-decanoyl-ACP + Coenzyme A <-> acyl carrier protein + fa11coa, Iso-C17:0 CoA Isoheptadecanoyl-CoA  (cytosol)
   Genes: JCM13658_RS06335

8. 13-methyl-tetra-decanoyl-ACP[acyl-carrier-protein] transferase (IPDCOATA), EC 2.3.1.180
   13-methyl-tetra-decanoyl-ACP + Coenzyme A <-> acyl carrier protein + fa3coa,Iso-C15:0 CoA Isopentadecanoyl-CoA  (cytosol)
   Genes: JCM13658_RS06335

9. 12-methyl-tridecanoyl-ACP[acyl-carrier-protein] transferase (ITDCOATA), EC 2.3.1.180
   12-methyl-tridecanoyl-ACP + Coenzyme A <-> acyl carrier protein + fa1coa,Iso-C14:0 CoA Isotetradecanoyl-CoA  (cytosol)
   Genes: JCM13658_RS06335

10. 3-methylbutanoyl-CoA[acyl-carrier-protein] transferase (IVCOATA), EC 2.3.1.180
   acyl carrier protein + Isovaleryl-CoA <-> 3-methylbutanoyl-ACP,isovaleryl-ACP + Coenzyme A  (cytosol)
   Genes: JCM13658_RS06335

11. hexadecanoyl-ACP[acyl-carrier-protein] transferase (PMTCOATA), EC 2.3.1.180
   Coenzyme A + Palmitoyl-ACP (n-C16:0ACP) <-> acyl carrier protein + Palmitoyl-CoA (n-C16:0CoA)  (cytosol)
   Genes: JCM13658_RS06335

12. stearyl-ACP[acyl-carrier-protein] transferase (STCOATA), EC 2.3.1.180
   Coenzyme A + Octadecanoyl-ACP (n-C18:0ACP) <-> acyl carrier protein + Stearoyl-CoA (n-C18:0CoA)  (cytosol)
   Genes: JCM13658_RS06335

13. tetradecanoyl-ACP[acyl-carrier-protein] transferase (TDCOATA), EC 2.3.1.180
   Coenzyme A + Myristoyl-ACP (n-C14:0ACP) <-> acyl carrier protein + Tetradecanoyl-CoA (n-C14:0CoA)  (cytosol)
   Genes: JCM13658_RS06335

14. myristoyl-1-acylglycerol-3-phosphate O-acyltransferase (ACOAAGPAT140), EC 2.3.1.51
   1-tetradecanoyl-sn-glycerol 3-phosphate + Tetradecanoyl-CoA (n-C14:0CoA) -> Coenzyme A + 1,2-ditetradecanoyl-sn-glycerol 3-phosphate  (cytosol)
   Genes: JCM13658_RS09750

15. CDP-diacylglycerol synthetase (n-C14:0) (DASYN140), EC 2.7.7.41
   CTP + proton + 1,2-ditetradecanoyl-sn-glycerol 3-phosphate -> CDP-1,2-ditetradecanoylglycerol + Diphosphate  (cytosol)
   Genes: JCM13658_RS19835

16. Phosphatidylserine syntase (n-C14:0) (PSSA140), EC 2.7.8.8
   CDP-1,2-ditetradecanoylglycerol + L-serine -> CMP + proton + phosphatidylserine (ditetradecanoyl, n-C14:0)  (cytosol)
   Genes: JCM13658_RS09900

17. Phosphatidylserine decarboxylase (n-C14:0) (PSD140), EC 4.1.1.65
   proton + phosphatidylserine (ditetradecanoyl, n-C14:0) -> Carbon dioxide + phosphatidylethanolamine (ditetradecanoyl, n-C14:0)  (cytosol)
   Genes: JCM13658_RS09905

18. stearoyl-1-acylglycerol-3-phosphate O-acyltransferase (ACOAAGPAT180), EC 2.3.1.51
   1-octadecanoyl-sn-glycerol 3-phosphate + Stearoyl-CoA (n-C18:0CoA) -> Coenzyme A + 1,2-dioctadecanoyl-sn-glycerol 3-phosphate  (cytosol)
   Genes: JCM13658_RS09750

19. CDP-diacylglycerol synthetase (n-C18:0) (DASYN180), EC 2.7.7.41
   CTP + proton + 1,2-dioctadecanoyl-sn-glycerol 3-phosphate -> CDP-1,2-dioctadecanoylglycerol + Diphosphate  (cytosol)
   Genes: JCM13658_RS19835

20. Phosphatidylglycerol synthase (n-C18:0) (PGSA180), EC 2.7.8.5
   CDP-1,2-dioctadecanoylglycerol + Glycerol 3-phosphate -> CMP + proton + Phosphatidylglycerophosphate (dioctadecanoyl, n-C18:0)  (cytosol)

21. phosphatidylglycerol phosphate phosphatase (n-C18:0) (PGPP180), EC 3.1.3.27
   Water + Phosphatidylglycerophosphate (dioctadecanoyl, n-C18:0) -> Phosphatidylglycerol (dioctadecanoyl, n-C18:0) + hydrogenphosphate  (cytosol)
   Genes: JCM13658_RS12230

22. stearoyl-cardiolipin synthase (CLPNS180), EC 2.7.8.-
   2 Phosphatidylglycerol (dioctadecanoyl, n-C18:0) <-> cardiolipin (tetraoctadecanoyl, n-C18:0) + Glycerol  (cytosol)
   Genes: JCM13658_RS19775 or JCM13658_RS04180

23. myristoyl-cardiolipin synthase (CLPNS140), EC 2.7.8.-
   2 Phosphatidylglycerol (ditetradecanoyl, n-C14:0) <-> cardiolipin (tetratetradecanoyl, n-C14:0) + Glycerol  (cytosol)
   Genes: JCM13658_RS19775 or JCM13658_RS04180

24. palmitoyl-cardiolipin synthase (CLPNS160), EC 2.7.8.-
   2 Phosphatidylglycerol (dihexadecanoyl, n-C16:0) <-> cardiolipin (tetrahexadecanoyl, n-C16:0) + Glycerol  (cytosol)
   Genes: JCM13658_RS04180 or JCM13658_RS19775

25. anteisopentadecanoyl-cardiolipin synthase (CLPNSAI15), EC 2.7.8.-
   2 Phosphatidylglycerol (12-methyl-tetradecanoyl, anteiso-C15) <-> cardiolipin (12-methyl-tetradecanoyl, anteiso-C15) + Glycerol  (cytosol)
   Genes: JCM13658_RS04180 or JCM13658_RS19775

26. anteisoheptadecanoyl-cardiolipin synthase (CLPNSAI17), EC 2.7.8.-
   2 Phosphatidylglycerol (14-methyl-hexadecanoyl, anteiso-C17) <-> cardiolipin (14-methyl-hexadecanoyl, anteiso-C17) + Glycerol  (cytosol)
   Genes: JCM13658_RS19775 or JCM13658_RS04180

27. isotetradecanoyl-cardiolipin synthase (CLPNSI14), EC 2.7.8.-
   2 Phosphatidylglycerol (12-methyltridecanoyl, iso-C14) <-> cardiolipin (12-methyl-tridecanoyl, iso-C14) + Glycerol  (cytosol)
   Genes: JCM13658_RS19775 or JCM13658_RS04180

28. isopentadecanoyl-cardiolipin synthase (CLPNSI15), EC 2.7.8.-
   2 Phosphatidylglycerol (13-methyltetradecanoyl, iso-C15) <-> cardiolipin (13-methyl-tetradecanoyl, iso-C15) + Glycerol  (cytosol)
   Genes: JCM13658_RS19775 or JCM13658_RS04180

29. isohexadecanoyl-cardiolipin synthase (CLPNSI16), EC 2.7.8.-
   2 Phosphatidylglycerol (14-methylpentadecanoyl, iso-C16) <-> cardiolipin (14-methyl-pentadecanoyl, iso-C16) + Glycerol  (cytosol)
   Genes: JCM13658_RS19775 or JCM13658_RS04180

30. isoheptadecanoyl-cardiolipin synthase (CLPNSI17), EC 2.7.8.-
   2 Phosphatidylglycerol (15-methyl-hexadecanoyl, iso-C17) <-> cardiolipin (15-methyl-hexadecanoyl, iso-C17) + Glycerol  (cytosol)
   Genes: JCM13658_RS19775 or JCM13658_RS04180

31. Phosphatidylserine syntase (n-C18:0) (PSSA180), EC 2.7.8.8
   CDP-1,2-dioctadecanoylglycerol + L-serine -> CMP + proton + phosphatidylserine (dioctadecanoyl, n-C18:0)  (cytosol)
   Genes: JCM13658_RS09900

32. Phosphatidylserine decarboxylase (n-C18:0) (PSD180), EC 4.1.1.65
   proton + phosphatidylserine (dioctadecanoyl, n-C18:0) -> Carbon dioxide + phosphatidylethanolamine (dioctadecanoyl, n-C18:0)  (cytosol)
   Genes: JCM13658_RS09905

33. palmitoyl-1-acylglycerol-3-phosphate O-acyltransferase (ACOAAGPAT160), EC 2.3.1.51
   1-hexadecanoyl-sn-glycerol 3-phosphate + Palmitoyl-CoA (n-C16:0CoA) -> Coenzyme A + 1,2-dihexadecanoyl-sn-glycerol 3-phosphate  (cytosol)
   Genes: JCM13658_RS09750

34. CDP-diacylglycerol synthetase (n-C16:0) (DASYN160), EC 2.7.7.41
   CTP + proton + 1,2-dihexadecanoyl-sn-glycerol 3-phosphate -> CDP-1,2-dihexadecanoylglycerol + Diphosphate  (cytosol)
   Genes: JCM13658_RS19835

35. Phosphatidylserine syntase (n-C16:0) (PSSA160), EC 2.7.8.8
   CDP-1,2-dihexadecanoylglycerol + L-serine -> CMP + proton + phosphatidylserine (dihexadecanoyl, n-C16:0)  (cytosol)
   Genes: JCM13658_RS09900

36. Phosphatidylserine decarboxylase (n-C16:0) (PSD160), EC 4.1.1.65
   proton + phosphatidylserine (dihexadecanoyl, n-C16:0) -> Carbon dioxide + phosphatidylethanolamine (dihexadecanoyl, n-C16:0)  (cytosol)
   Genes: JCM13658_RS09905

37. isotetradecanoyl-1-acylglycerol-3-phosphate O-acyltransferase (ACOAAGPATI14), EC 2.3.1.51
   1-isotetradecanoyl-sn-glycerol 3-phosphate (12-methyl-tridecanoyl, iso-C14) + fa1coa,Iso-C14:0 CoA Isotetradecanoyl-CoA -> Coenzyme A + proton + 1,2-diisotetradecanoyl-sn-glycerol 3-phosphate (12-methyl-tridecanoyl, iso-C14)  (cytosol)
   Genes: JCM13658_RS09750

38. isotetradecanoyl-phosphatidate cytidylyltransferase (DASYNI14), EC 2.7.7.41
   CTP + proton + 1,2-diisotetradecanoyl-sn-glycerol 3-phosphate (12-methyl-tridecanoyl, iso-C14) -> CDP-1,2-diisotetradecanoylglycerol (12-methyl-tridecanoyl, iso-C14) + Diphosphate  (cytosol)
   Genes: JCM13658_RS19835

39. isotetradecanoyl-CDPdiacylglycerol-serine O-phosphatidyltransferase (PSSAI14), EC 2.7.8.8
   CDP-1,2-diisotetradecanoylglycerol (12-methyl-tridecanoyl, iso-C14) + L-serine -> CMP + proton + Phosphatidylserine (12-methyl-tridecanoyl, iso-C14)  (cytosol)
   Genes: JCM13658_RS09900

40. isotetradecanoyl-phosphatidylserine decarboxylase (PSDI14), EC 4.1.1.65
   proton + Phosphatidylserine (12-methyl-tridecanoyl, iso-C14) -> Carbon dioxide + Phosphatidylethanolamine (12-methyl-tridecanoyl, iso-C14)  (cytosol)
   Genes: JCM13658_RS09905

41. isopentadecanoyl-1-acylglycerol-3-phosphate O-acyltransferase (ACOAAGPATI15), EC 2.3.1.51
   1-isopentadecanoyl-sn-glycerol 3-phosphate (13-methyl-tetradecanoyl, iso-C15) + fa3coa,Iso-C15:0 CoA Isopentadecanoyl-CoA -> Coenzyme A + proton + 1,2-diisopentadecanoyl-sn-glycerol 3-phosphate (13-methyl-tetradecanoyl, iso-C15)  (cytosol)
   Genes: JCM13658_RS09750

42. isopentadecanoyl-phosphatidate cytidylyltransferase (DASYNI15), EC 2.7.7.41
   CTP + proton + 1,2-diisopentadecanoyl-sn-glycerol 3-phosphate (13-methyl-tetradecanoyl, iso-C15) -> CDP-1,2-diisopentadecanoylglycerol (13-methyl-tetradecanoyl, iso-C15) + Diphosphate  (cytosol)
   Genes: JCM13658_RS19835

43. isopentadecanoyl-CDPdiacylglycerol-serine O-phosphatidyltransferase (PSSAI15), EC 2.7.8.8
   CDP-1,2-diisopentadecanoylglycerol (13-methyl-tetradecanoyl, iso-C15) + L-serine -> CMP + proton + Phosphatidylserine (13-methyl-tetradecanoyl, iso-C15)  (cytosol)
   Genes: JCM13658_RS09900

44. isopentadecanoyl-phosphatidylserine decarboxylase (PSDI15), EC 4.1.1.65
   proton + Phosphatidylserine (13-methyl-tetradecanoyl, iso-C15) -> Carbon dioxide + Phosphatidylethanolamine (13-methyl-tetradecanoyl, iso-C15)  (cytosol)
   Genes: JCM13658_RS09905

45. isoheptadecanoyl-1-acylglycerol-3-phosphate O-acyltransferase (ACOAAGPATI17), EC 2.3.1.51
   1-isoheptadecanoyl-sn-glycerol 3-phosphate (15-methyl-hexadecanoyl, iso-C17) + fa11coa, Iso-C17:0 CoA Isoheptadecanoyl-CoA -> Coenzyme A + 1,2-diisoheptadecanoyl-sn-glycerol 3-phosphate (15-methyl-hexadecanoyl, iso-C17)  (cytosol)
   Genes: JCM13658_RS09750

46. isoheptadecanoyl-phosphatidate cytidylyltransferase (DASYNI17), EC 2.7.7.41
   CTP + proton + 1,2-diisoheptadecanoyl-sn-glycerol 3-phosphate (15-methyl-hexadecanoyl, iso-C17) -> CDP-1,2-diisoheptadecanoylglycerol (15-methyl-hexadecanoyl, iso-C17) + Diphosphate  (cytosol)
   Genes: JCM13658_RS19835

47. isoheptadecanoyl-CDPdiacylglycerolsn-glycerol-3-phosphate 3-phosphatidyltransferase (PGSAI17), EC 2.7.8.5
   CDP-1,2-diisoheptadecanoylglycerol (15-methyl-hexadecanoyl, iso-C17) + Glycerol 3-phosphate -> CMP + proton + Phosphatidylglycerophosphate (15-methyl-hexadecanoyl, iso-C17)  (cytosol)

48. isoheptadecanoyl-Phosphatidylglycerophosphate phosphohydrolase (PGPPI17), EC 3.1.3.27
   Water + Phosphatidylglycerophosphate (15-methyl-hexadecanoyl, iso-C17) -> Phosphatidylglycerol (15-methyl-hexadecanoyl, iso-C17) + hydrogenphosphate  (cytosol)
   Genes: JCM13658_RS12230

49. isoheptadecanoyl-CDPdiacylglycerol-serine O-phosphatidyltransferase (PSSAI17), EC 2.7.8.8
   CDP-1,2-diisoheptadecanoylglycerol (15-methyl-hexadecanoyl, iso-C17) + L-serine -> CMP + proton + Phosphatidylserine (15-methyl-hexadecanoyl, iso-C17)  (cytosol)
   Genes: JCM13658_RS09900

50. isoheptadecanoyl-phosphatidylserine decarboxylase (PSDI17), EC 4.1.1.65
   proton + Phosphatidylserine (15-methyl-hexadecanoyl, iso-C17) -> Carbon dioxide + Phosphatidylethanolamine (15-methyl-hexadecanoyl, iso-C17)  (cytosol)
   Genes: JCM13658_RS09905

51. isoheptadecanoyl-glycerol-3-phosphate O-acyltransferase (G3PATI17), EC 2.3.1.15
   Glycerol 3-phosphate + fa11coa, Iso-C17:0 CoA Isoheptadecanoyl-CoA -> 1-isoheptadecanoyl-sn-glycerol 3-phosphate (15-methyl-hexadecanoyl, iso-C17) + Coenzyme A  (cytosol)

52. isohexadecanoyl-1-acylglycerol-3-phosphate O-acyltransferase (ACOAAGPATI16), EC 2.3.1.51
   1-isohexadecanoyl-sn-glycerol 3-phosphate (14-methyl-pentadecanoyl, iso-C16) + fa6coa,Iso-C16:0 CoA Isohexadecanoyl-CoA -> Coenzyme A + proton + 1,2-diisohexadecanoyl-sn-glycerol 3-phosphate (14-methyl-pentadecanoyl, iso-C16)  (cytosol)
   Genes: JCM13658_RS09750

53. isohexadecanoyl-phosphatidate cytidylyltransferase (DASYNI16), EC 2.7.7.41
   CTP + proton + 1,2-diisohexadecanoyl-sn-glycerol 3-phosphate (14-methyl-pentadecanoyl, iso-C16) -> CDP-1,2-diisohexadecanoylglycerol (14-methyl-pentadecanoyl, iso-C16) + Diphosphate  (cytosol)
   Genes: JCM13658_RS19835

54. isohexadecanoyl-CDPdiacylglycerol-serine O-phosphatidyltransferase (PSSAI16), EC 2.7.8.8
   CDP-1,2-diisohexadecanoylglycerol (14-methyl-pentadecanoyl, iso-C16) + L-serine -> CMP + proton + Phosphatidylserine (14-methyl-pentadecanoyl, iso-C16)  (cytosol)
   Genes: JCM13658_RS09900

55. isohexadecanoyl-phosphatidylserine decarboxylase (PSDI16), EC 4.1.1.65
   proton + Phosphatidylserine (14-methyl-pentadecanoyl, iso-C16) -> Carbon dioxide + Phosphatidylethanolamine (14-methyl-pentadecanoyl, iso-C16)  (cytosol)
   Genes: JCM13658_RS09905

56. anteisopentadecanoyl-1-acylglycerol-3-phosphate O-acyltransferase (ACOAAGPATAI15), EC 2.3.1.51
   1-anteisopentadecanoyl-sn-glycerol 3-phosphate (12-methyl-tetradecanoyl, anteiso-C15) + fa4coa,Anteiso-C15:0 CoA Anteisopentadecanoyl-CoA -> Coenzyme A + proton + 1,2-dianteisopentadecanoyl-sn-glycerol 3-phosphate (12-methyl-tetradecanoyl, anteiso-C15)  (cytosol)
   Genes: JCM13658_RS09750

57. anteisopentadecanoyl-phosphatidate cytidylyltransferase (DASYNAI15), EC 2.7.7.41
   CTP + proton + 1,2-dianteisopentadecanoyl-sn-glycerol 3-phosphate (12-methyl-tetradecanoyl, anteiso-C15) -> CDP-1,2-dianteisopentadecanoylglycerol (12-methyl-tetradecanoyl, anteiso-C15) + Diphosphate  (cytosol)
   Genes: JCM13658_RS19835

58. anteisopentadecanoyl-CDPdiacylglycerol-serine O-phosphatidyltransferase (PSSAAI15), EC 2.7.8.8
   CDP-1,2-dianteisopentadecanoylglycerol (12-methyl-tetradecanoyl, anteiso-C15) + L-serine -> CMP + proton + Phosphatidylserine (12-methyl-tetradecanoyl, anteiso-C15)  (cytosol)
   Genes: JCM13658_RS09900

59. anteisopentadecanoyl-phosphatidylserine decarboxylase (PSDAI15), EC 4.1.1.65
   proton + Phosphatidylserine (12-methyl-tetradecanoyl, anteiso-C15) -> Carbon dioxide + Phosphatidylethanolamine (12-methyl-tetradecanoyl, anteiso-C15)  (cytosol)
   Genes: JCM13658_RS09905

60. anteisoheptadecanoyl-1-acylglycerol-3-phosphate O-acyltransferase (ACOAAGPATAI17), EC 2.3.1.51
   1-anteisoheptadecanoyl-sn-glycerol 3-phosphate (14-methyl-hexadecanoyl, anteiso-C17) + fa12coa,Anteiso-C17:0 CoA Anteisoheptadecanoyl-CoA -> Coenzyme A + 1,2-dianteisoheptadecanoyl-sn-glycerol 3-phosphate (14-methyl-hexadecanoyl, anteiso-C17)  (cytosol)
   Genes: JCM13658_RS09750

61. anteisoheptadecanoyl-phosphatidate cytidylyltransferase (DASYNAI17), EC 2.7.7.41
   CTP + proton + 1,2-dianteisoheptadecanoyl-sn-glycerol 3-phosphate (14-methyl-hexadecanoyl, anteiso-C17) -> CDP-1,2-dianteisoheptadecanoylglycerol (14-methyl-hexadecanoyl, anteiso-C17) + Diphosphate  (cytosol)
   Genes: JCM13658_RS19835

62. anteisoheptadecanoyl-CDPdiacylglycerolsn-glycerol-3-phosphate 3-phosphatidyltransferase (PGSAAI17), EC 2.7.8.5
   CDP-1,2-dianteisoheptadecanoylglycerol (14-methyl-hexadecanoyl, anteiso-C17) + Glycerol 3-phosphate -> CMP + proton + Phosphatidylglycerophosphate (14-methyl-hexadecanoyl, anteiso-C17)  (cytosol)

63. anteisoheptadecanoyl-Phosphatidylglycerophosphate phosphohydrolase (PGPPAI17), EC 3.1.3.27
   Water + Phosphatidylglycerophosphate (14-methyl-hexadecanoyl, anteiso-C17) -> Phosphatidylglycerol (14-methyl-hexadecanoyl, anteiso-C17) + hydrogenphosphate  (cytosol)
   Genes: JCM13658_RS12230

64. anteisoheptadecanoyl-CDPdiacylglycerol-serine O-phosphatidyltransferase (PSSAAI17), EC 2.7.8.8
   CDP-1,2-dianteisoheptadecanoylglycerol (14-methyl-hexadecanoyl, anteiso-C17) + L-serine -> CMP + proton + Phosphatidylserine (14-methyl-hexadecanoyl, anteiso-C17)  (cytosol)
   Genes: JCM13658_RS09900

65. anteisoheptadecanoyl-phosphatidylserine decarboxylase (PSDAI17), EC 4.1.1.65
   proton + Phosphatidylserine (14-methyl-hexadecanoyl, anteiso-C17) -> Carbon dioxide + Phosphatidylethanolamine (14-methyl-hexadecanoyl, anteiso-C17)  (cytosol)
   Genes: JCM13658_RS09905

66. anteisoheptadecanoyl-glycerol-3-phosphate O-acyltransferase (G3PATAI17), EC 2.3.1.15
   fa12coa,Anteiso-C17:0 CoA Anteisoheptadecanoyl-CoA + Glycerol 3-phosphate -> 1-anteisoheptadecanoyl-sn-glycerol 3-phosphate (14-methyl-hexadecanoyl, anteiso-C17) + Coenzyme A  (cytosol)

67. CDP-diacylglycerol synthetase (n-C12:0) (DASYN120), EC 2.7.7.41
   CTP + proton + 1,2-didodecanoyl-sn-glycerol 3-phosphate -> CDP-1,2-didodecanoylglycerol + Diphosphate  (cytosol)
   Genes: JCM13658_RS19835

68. Phosphatidylserine syntase (n-C12:0) (PSSA120), EC 2.7.8.8
   CDP-1,2-didodecanoylglycerol + L-serine -> CMP + proton + phosphatidylserine (didodecanoyl, n-C12:0)  (cytosol)
   Genes: JCM13658_RS09900

69. Phosphatidylserine decarboxylase (n-C12:0) (PSD120), EC 4.1.1.65
   proton + phosphatidylserine (didodecanoyl, n-C12:0) -> Carbon dioxide + phosphatidylethanolamine (didodecanoyl, n-C12:0)  (cytosol)
   Genes: JCM13658_RS09905

70. 1-tetradecanoyl-sn-glycerol 3-phosphate O-acyltransferase (n-C14:0) (AGPAT140), EC 2.3.1.51
   1-tetradecanoyl-sn-glycerol 3-phosphate + Myristoyl-ACP (n-C14:0ACP) -> acyl carrier protein + 1,2-ditetradecanoyl-sn-glycerol 3-phosphate  (cytosol)
   Genes: JCM13658_RS09750

71. 1-tetradec-7-enoyl-sn-glycerol 3-phosphate O-acyltransferase (n-C14:1) (AGPAT141), EC 2.3.1.51
   1-tetradec-7-enoyl-sn-glycerol 3-phosphate + cis-tetradec-7-enoyl-[acyl-carrier protein] (n-C14:1) -> acyl carrier protein + 1,2-ditetradec-7-enoyl-sn-glycerol 3-phosphate  (cytosol)
   Genes: JCM13658_RS09750

72. CDP-diacylglycerol synthetase (n-C14:1) (DASYN141), EC 2.7.7.41
   CTP + proton + 1,2-ditetradec-7-enoyl-sn-glycerol 3-phosphate -> CDP-1,2-ditetradec-7-enoylglycerol + Diphosphate  (cytosol)
   Genes: JCM13658_RS19835

73. Phosphatidylserine syntase (n-C14:1) (PSSA141), EC 2.7.8.8
   CDP-1,2-ditetradec-7-enoylglycerol + L-serine -> CMP + proton + phosphatidylserine (ditetradec-7-enoyl, n-C14:1)  (cytosol)
   Genes: JCM13658_RS09900

74. Phosphatidylserine decarboxylase (n-C14:1) (PSD141), EC 4.1.1.65
   proton + phosphatidylserine (ditetradec-7-enoyl, n-C14:1) -> Carbon dioxide + phosphatidylethanolamine (ditetradec-7-enoyl, n-C14:1)  (cytosol)
   Genes: JCM13658_RS09905

75. 1-hexadecanoyl-sn-glycerol 3-phosphate O-acyltransferase (n-C16:0) (AGPAT160), EC 2.3.1.51
   1-hexadecanoyl-sn-glycerol 3-phosphate + Palmitoyl-ACP (n-C16:0ACP) -> acyl carrier protein + 1,2-dihexadecanoyl-sn-glycerol 3-phosphate  (cytosol)
   Genes: JCM13658_RS09750

76. 1-hexadec-7-enoyl-sn-glycerol 3-phosphate O-acyltransferase (n-C16:1) (AGPAT161), EC 2.3.1.51
   1-hexadec-9-enoyl-sn-glycerol 3-phosphate + cis-hexadec-9-enoyl-[acyl-carrier protein] (n-C16:1) -> acyl carrier protein + 1,2-dihexadec-9-enoyl-sn-glycerol 3-phosphate  (cytosol)
   Genes: JCM13658_RS09750

77. CDP-diacylglycerol synthetase (n-C16:1) (DASYN161), EC 2.7.7.41
   CTP + proton + 1,2-dihexadec-9-enoyl-sn-glycerol 3-phosphate -> CDP-1,2-dihexadec-9-enoylglycerol + Diphosphate  (cytosol)
   Genes: JCM13658_RS19835

78. Phosphatidylserine syntase (n-C16:1) (PSSA161), EC 2.7.8.8
   CDP-1,2-dihexadec-9-enoylglycerol + L-serine -> CMP + proton + phosphatidylserine (dihexadec-9-enoyl, n-C16:1)  (cytosol)
   Genes: JCM13658_RS09900

79. Phosphatidylserine decarboxylase (n-C16:1) (PSD161), EC 4.1.1.65
   proton + phosphatidylserine (dihexadec-9-enoyl, n-C16:1) -> Carbon dioxide + phosphatidylethanolamine (dihexadec-9enoyl, n-C16:1)  (cytosol)
   Genes: JCM13658_RS09905

80. 1-octadecanoyl-sn-glycerol 3-phosphate O-acyltransferase (n-C18:0) (AGPAT180), EC 2.3.1.51
   1-octadecanoyl-sn-glycerol 3-phosphate + Octadecanoyl-ACP (n-C18:0ACP) -> acyl carrier protein + 1,2-dioctadecanoyl-sn-glycerol 3-phosphate  (cytosol)
   Genes: JCM13658_RS09750

81. 1-octadec-7-enoyl-sn-glycerol 3-phosphate O-acyltransferase (n-C18:1) (AGPAT181), EC 2.3.1.51
   1-octadec-11-enoyl-sn-glycerol 3-phosphate + cis-octadec-11-enoyl-[acyl-carrier protein] (n-C18:1) -> acyl carrier protein + 1,2-dioctadec-11-enoyl-sn-glycerol 3-phosphate  (cytosol)
   Genes: JCM13658_RS09750

82. CDP-diacylglycerol synthetase (n-C18:1) (DASYN181), EC 2.7.7.41
   CTP + proton + 1,2-dioctadec-11-enoyl-sn-glycerol 3-phosphate -> CDP-1,2-dioctadec-11-enoylglycerol + Diphosphate  (cytosol)
   Genes: JCM13658_RS19835

83. Phosphatidylserine syntase (n-C18:1) (PSSA181), EC 2.7.8.8
   CDP-1,2-dioctadec-11-enoylglycerol + L-serine -> CMP + proton + phosphatidylserine (dioctadec-11-enoyl, n-C18:1)  (cytosol)
   Genes: JCM13658_RS09900

84. Phosphatidylserine decarboxylase (n-C18:1) (PSD181), EC 4.1.1.65
   proton + phosphatidylserine (dioctadec-11-enoyl, n-C18:1) -> Carbon dioxide + phosphatidylethanolamine (dioctadec-11-enoyl, n-C18:1)  (cytosol)
   Genes: JCM13658_RS09905

85. diacylglycerol kinase (n-C12:0) (DAGK120), EC 2.7.1.107
   1,2-Diacyl-sn-glycerol (didodecanoyl, n-C12:0) + ATP -> ADP + proton + 1,2-didodecanoyl-sn-glycerol 3-phosphate  (cytosol)
   Genes: JCM13658_RS04410

86. diacylglycerol kinase (n-C14:0) (DAGK140), EC 2.7.1.107
   1,2-Diacyl-sn-glycerol (ditetradecanoyl, n-C14:0) + ATP -> ADP + proton + 1,2-ditetradecanoyl-sn-glycerol 3-phosphate  (cytosol)
   Genes: JCM13658_RS04410

87. diacylglycerol kinase (n-C14:1) (DAGK141), EC 2.7.1.107
   1,2-Diacyl-sn-glycerol (ditetradec-7-enoyl, n-C14:1) + ATP -> ADP + proton + 1,2-ditetradec-7-enoyl-sn-glycerol 3-phosphate  (cytosol)
   Genes: JCM13658_RS04410

88. diacylglycerol kinase (n-C16:0) (DAGK160), EC 2.7.1.107
   1,2-Diacyl-sn-glycerol (dihexadecanoyl, n-C16:0) + ATP -> ADP + proton + 1,2-dihexadecanoyl-sn-glycerol 3-phosphate  (cytosol)
   Genes: JCM13658_RS04410

89. diacylglycerol kinase (n-C16:1) (DAGK161), EC 2.7.1.107
   1,2-Diacyl-sn-glycerol (dihexadec-9-enoyl, n-C16:1) + ATP -> ADP + proton + 1,2-dihexadec-9-enoyl-sn-glycerol 3-phosphate  (cytosol)
   Genes: JCM13658_RS04410

90. diacylglycerol kinase (n-C18:0) (DAGK180), EC 2.7.1.107
   1,2-Diacyl-sn-glycerol (dioctadecanoyl, n-C18:0) + ATP -> ADP + proton + 1,2-dioctadecanoyl-sn-glycerol 3-phosphate  (cytosol)
   Genes: JCM13658_RS04410

91. diacylglycerol kinase (n-C18:1) (DAGK181), EC 2.7.1.107
   1,2-Diacyl-sn-glycerol (dioctadec-11-enoyl, n-C18:1) + ATP -> ADP + proton + 1,2-dioctadec-11-enoyl-sn-glycerol 3-phosphate  (cytosol)
   Genes: JCM13658_RS04410

92. Glycerophosphodiester Phosphodiesterase (Glycerophosphocholine) (GPDDA1), EC 3.1.4.2, 3.1.4.46
   sn-Glycero-3-phosphocholine + Water -> Choline + Glycerol 3-phosphate + proton  (cytosol)
   Genes: JCM13658_RS12165 or JCM13658_RS04270

93. Glycerol-3-Phosphate Dehydrogenase (NAD) (G3PD1), EC 1.1.1.94
   Glycerol 3-phosphate + Nicotinamide adenine dinucleotide <-> Dihydroxyacetone phosphate + proton + Nicotinamide adenine dinucleotide - reduced  (cytosol)
   Genes: JCM13658_RS15865

94. Alkaline Phosphatase (ALKP), EC 3.1.3.1
   Dihydroxyacetone phosphate + Water -> glycerone + hydrogenphosphate  (cytosol)
   Genes: JCM13658_RS16020 or JCM13658_RS19080 or JCM13658_RS20000

95. glycerol-3-phosphate dehydrogenase (NADP) (G3PD2), EC 1.1.1.94
   Glycerol 3-phosphate + Nicotinamide adenine dinucleotide phosphate -> Dihydroxyacetone phosphate + proton + Nicotinamide adenine dinucleotide phosphate - reduced  (cytosol)
   Genes: JCM13658_RS15865

96. Glycerophosphodiester phosphodiesterase (Glycerophosphoethanolamine) (GPDDA2), EC 3.1.4.46
   sn-Glycero-3-phosphoethanolamine + Water -> Ethanolamine + Glycerol 3-phosphate + proton  (cytosol)
   Genes: JCM13658_RS04270 or JCM13658_RS12165

97. Glycerophosphodiester phosphodiesterase (Glycerophosphoglycerol) (GPDDA4), EC 3.1.4.46
   Glycerophosphoglycerol + Water -> Glycerol 3-phosphate + Glycerol + proton  (cytosol)
   Genes: JCM13658_RS12165 or JCM13658_RS04270

98. anteisoheptadecanoyl-Diacylglycerol kinase (IAHDGK), EC 2.7.1.107
   1,2-Dianteisoheptadecanoyl-sn-glycerol + ATP -> ADP + proton + 1,2-dianteisoheptadecanoyl-sn-glycerol 3-phosphate (14-methyl-hexadecanoyl, anteiso-C17)  (cytosol)
   Genes: JCM13658_RS04410

99. anteisopentadecanoyl-Diacylglycerol kinase (IAPDGK), EC 2.7.1.107
   1,2-Dianteisopentadecanoyl-sn-glycerol + ATP -> ADP + proton + 1,2-dianteisopentadecanoyl-sn-glycerol 3-phosphate (12-methyl-tetradecanoyl, anteiso-C15)  (cytosol)
   Genes: JCM13658_RS04410

100. isoheptadecanoyl-Diacylglycerol kinase (IHDGK), EC 2.7.1.107
   1,2-Diisoheptadecanoyl-sn-glycerol + ATP -> ADP + proton + 1,2-diisoheptadecanoyl-sn-glycerol 3-phosphate (15-methyl-hexadecanoyl, iso-C17)  (cytosol)
   Genes: JCM13658_RS04410

101. isohexadecanoyl-Diacylglycerol kinase (IHXDGK), EC 2.7.1.107
   1,2-Diisohexadecanoyl-sn-glycerol + ATP -> ADP + proton + 1,2-diisohexadecanoyl-sn-glycerol 3-phosphate (14-methyl-pentadecanoyl, iso-C16)  (cytosol)
   Genes: JCM13658_RS04410

102. isopentadecanoyl-Diacylglycerol kinase (IPDGK), EC 2.7.1.107
   1,2-Diisopentadecanoyl-sn-glycerol + ATP -> ADP + proton + 1,2-diisopentadecanoyl-sn-glycerol 3-phosphate (13-methyl-tetradecanoyl, iso-C15)  (cytosol)
   Genes: JCM13658_RS04410

103. isotetradecanoyl-Diacylglycerol kinase (ITDGK), EC 2.7.1.107
   1,2-Diisotetradecanoyl-sn-glycerol + ATP -> ADP + proton + 1,2-diisotetradecanoyl-sn-glycerol 3-phosphate (12-methyl-tridecanoyl, iso-C14)  (cytosol)
   Genes: JCM13658_RS04410

104. phosphatidylglycerol phosphate phosphatase (n-C14:0) (PGPP120), EC 3.1.3.27
   Water + Phosphatidylglycerophosphate (didodecanoyl, n-C12:0) -> Phosphatidylglycerol (didodecanoyl, n-C12:0) + hydrogenphosphate  (cytosol)
   Genes: JCM13658_RS12230

105. phosphatidylglycerol phosphate phosphatase (n-C14:0) (PGPP140), EC 3.1.3.27
   Water + Phosphatidylglycerophosphate (ditetradecanoyl, n-C14:0) -> Phosphatidylglycerol (ditetradecanoyl, n-C14:0) + hydrogenphosphate  (cytosol)
   Genes: JCM13658_RS12230

106. phosphatidylglycerol phosphate phosphatase (n-C14:1) (PGPP141), EC 3.1.3.27
   Water + Phosphatidylglycerophosphate (ditetradec-7-enoyl, n-C14:1) -> Phosphatidylglycerol (ditetradec-7-enoyl, n-C14:1) + hydrogenphosphate  (cytosol)
   Genes: JCM13658_RS12230

107. phosphatidylglycerol phosphate phosphatase (n-C16:0) (PGPP160), EC 3.1.3.27
   Water + Phosphatidylglycerophosphate (dihexadecanoyl, n-C16:0) -> Phosphatidylglycerol (dihexadecanoyl, n-C16:0) + hydrogenphosphate  (cytosol)
   Genes: JCM13658_RS12230

108. phosphatidylglycerol phosphate phosphatase (n-C16:1) (PGPP161), EC 3.1.3.27
   Water + Phosphatidylglycerophosphate (dihexadec-9-enoyl, n-C16:1) -> Phosphatidylglycerol (dihexadec-9-enoyl, n-C16:1) + hydrogenphosphate  (cytosol)
   Genes: JCM13658_RS12230

109. phosphatidylglycerol phosphate phosphatase (n-C18:1) (PGPP181), EC 3.1.3.27
   Water + Phosphatidylglycerophosphate (dioctadec-11-enoyl, n-C18:1) -> Phosphatidylglycerol (dioctadec-11-enoyl, n-C18:1) + hydrogenphosphate  (cytosol)
   Genes: JCM13658_RS12230

110. anteisopentadecanoyl-Phosphatidylglycerophosphate phosphohydrolase (PGPPAI15), EC 3.1.3.27
   Water + Phosphatidylglycerophosphate (12-methyl-tetradecanoyl, anteiso-C15) -> Phosphatidylglycerol (12-methyl-tetradecanoyl, anteiso-C15) + hydrogenphosphate  (cytosol)
   Genes: JCM13658_RS12230

111. isotetradecanoyl-Phosphatidylglycerophosphate phosphohydrolase (PGPPI14), EC 3.1.3.27
   Water + Phosphatidylglycerophosphate (12-methyltridecanoyl, iso-C14) -> Phosphatidylglycerol (12-methyltridecanoyl, iso-C14) + hydrogenphosphate  (cytosol)
   Genes: JCM13658_RS12230

112. isopentadecanoyl-Phosphatidylglycerophosphate phosphohydrolase (PGPPI15), EC 3.1.3.27
   Water + Phosphatidylglycerophosphate (13-methyltetradecanoyl, iso-C15) -> Phosphatidylglycerol (13-methyltetradecanoyl, iso-C15) + hydrogenphosphate  (cytosol)
   Genes: JCM13658_RS12230

113. isohexadecanoyl-Phosphatidylglycerophosphate phosphohydrolase (PGPPI16), EC 3.1.3.27
   Water + Phosphatidylglycerophosphate (14-methylpentadecanoyl, iso-C16) -> Phosphatidylglycerol (14-methylpentadecanoyl, iso-C16) + hydrogenphosphate  (cytosol)
   Genes: JCM13658_RS12230